Phosphatidylinositol signaling system - Pseudocercospora fijiensis
KEGG pathway pfj04070
Organism: Pseudocercospora fijiensis (Eukaryotes > Fungi > Ascomycetes > Dothideomycetes)
Genes are placed on KEGG's reference pathway by orthology. The organism may not use every step.
Class: Environmental Information Processing > Signal transduction

## Reactions
- 1D-myo-Inositol 3-phosphate => myo-Inositol. 1D-myo-Inositol 3-phosphate + H2O <=> myo-Inositol + Orthophosphate (R01187, EC 3.1.3.25). Catalysed by myo-inositol-1(or 4)-monophosphatase: MYCFIDRAFT_36290, MYCFIDRAFT_61049.
- myo-Inositol + CDP-diacylglycerol => 1-Phosphatidyl-D-myo-inositol. CDP-diacylglycerol + myo-Inositol <=> CMP + 1-Phosphatidyl-D-myo-inositol (R01802, EC 2.7.8.11). Catalysed by CDP-diacylglycerol--inositol 3-phosphatidyltransferase: MYCFIDRAFT_59463.
- 1-Phosphatidyl-D-myo-inositol => 1,2-Diacyl-sn-glycerol + Inositol 1-phosphate. 1-Phosphatidyl-D-myo-inositol + H2O <=> Inositol 1-phosphate + 1,2-Diacyl-sn-glycerol (R03332, EC 3.1.4.11). Catalysed by phosphatidylinositol phospholipase C, delta: PLC (MYCFIDRAFT_148132), MYCFIDRAFT_51430.
- Inositol 1-phosphate => myo-Inositol. Inositol 1-phosphate + H2O <=> myo-Inositol + Orthophosphate (R01185, EC 3.1.3.25). Catalysed by myo-inositol-1(or 4)-monophosphatase: MYCFIDRAFT_36290, MYCFIDRAFT_61049.
- Phosphatidate => CDP-diacylglycerol. CTP + Phosphatidate <=> Diphosphate + CDP-diacylglycerol (R01799, EC 2.7.7.41). Catalysed by phosphatidate cytidylyltransferase: MYCFIDRAFT_186963.
- 1-Phosphatidyl-D-myo-inositol => 1-Phosphatidyl-1D-myo-inositol 4-phosphate. ATP + 1-Phosphatidyl-D-myo-inositol <=> ADP + 1-Phosphatidyl-1D-myo-inositol 4-phosphate (R03361, EC 2.7.1.67). Catalysed by phosphatidylinositol 4-kinase A: MYCFIDRAFT_204445; phosphatidylinositol 4-kinase type 2: MYCFIDRAFT_123957; phosphatidylinositol 4-kinase B: MYCFIDRAFT_46640.
- 1-Phosphatidyl-1D-myo-inositol 4-phosphate => 1-Phosphatidyl-D-myo-inositol 4,5-bisphosphate. ATP + 1-Phosphatidyl-1D-myo-inositol 4-phosphate <=> ADP + 1-Phosphatidyl-D-myo-inositol 4,5-bisphosphate (R03469, EC 2.7.1.68). Catalysed by 1-phosphatidylinositol-4-phosphate 5-kinase: MYCFIDRAFT_106686.
- 1-Phosphatidyl-D-myo-inositol 4,5-bisphosphate => D-myo-Inositol 1,4,5-trisphosphate + 1,2-Diacyl-sn-glycerol. 1-Phosphatidyl-D-myo-inositol 4,5-bisphosphate + H2O <=> D-myo-Inositol 1,4,5-trisphosphate + 1,2-Diacyl-sn-glycerol (R03435, EC 3.1.4.11). Catalysed by phosphatidylinositol phospholipase C, delta: PLC, MYCFIDRAFT_51430.
- myo-Inositol 4-phosphate => myo-Inositol. myo-Inositol 4-phosphate + H2O <=> myo-Inositol + Orthophosphate (R01186, EC 3.1.3.25). Catalysed by myo-inositol-1(or 4)-monophosphatase: MYCFIDRAFT_36290, MYCFIDRAFT_61049.
- 1D-myo-Inositol 1,3,4,6-tetrakisphosphate => 1D-myo-Inositol 1,3,4,5,6-pentakisphosphate. ATP + 1D-myo-Inositol 1,3,4,6-tetrakisphosphate <=> ADP + 1D-myo-Inositol 1,3,4,5,6-pentakisphosphate (R03478, EC 2.7.1.140). Catalysed by inositol-polyphosphate multikinase: MYCFIDRAFT_212366.
- Phytic acid => 1-Diphosinositol pentakisphosphate. ATP + Phytic acid <=> ADP + 1-Diphosinositol pentakisphosphate (R05799, EC 2.7.4.24). Catalysed by inositol-hexakisphosphate/diphosphoinositol-pentakisphosphate 1-kinase: MYCFIDRAFT_104497.
- 1-Diphosinositol pentakisphosphate => 1D-myo-Inositol 1,5-bis(diphosphate) 2,3,4,6-tetrakisphosphate. ATP + 1-Diphosinositol pentakisphosphate <=> ADP + 1D-myo-Inositol 1,5-bis(diphosphate) 2,3,4,6-tetrakisphosphate (R10548, EC 2.7.4.21). Catalysed by inositol-hexakisphosphate 5-kinase: IPK (MYCFIDRAFT_216792).
- Phytic acid => 5-PP-InsP5. ATP + Phytic acid <=> ADP + 5-PP-InsP5 (R09087, EC 2.7.4.21). Catalysed by inositol-hexakisphosphate 5-kinase: IPK.
- 5-PP-InsP5 => 1D-myo-Inositol 1,5-bis(diphosphate) 2,3,4,6-tetrakisphosphate. ATP + 5-PP-InsP5 <=> ADP + 1D-myo-Inositol 1,5-bis(diphosphate) 2,3,4,6-tetrakisphosphate (R08964, EC 2.7.4.24). Catalysed by inositol-hexakisphosphate/diphosphoinositol-pentakisphosphate 1-kinase: MYCFIDRAFT_104497.
- 1D-myo-Inositol 1,3,4,5-tetrakisphosphate => 1D-myo-Inositol 1,3,4,5,6-pentakisphosphate. ATP + 1D-myo-Inositol 1,3,4,5-tetrakisphosphate <=> ADP + 1D-myo-Inositol 1,3,4,5,6-pentakisphosphate (R10953, EC 2.7.1.151). Catalysed by inositol-polyphosphate multikinase: MYCFIDRAFT_212366.
- D-myo-Inositol 1,4,5-trisphosphate => 1D-myo-Inositol 1,4,5,6-tetrakisphosphate. ATP + D-myo-Inositol 1,4,5-trisphosphate <=> ADP + 1D-myo-Inositol 1,4,5,6-tetrakisphosphate (R05800, EC 2.7.1.151). Catalysed by inositol-polyphosphate multikinase: MYCFIDRAFT_212366.
- 1D-myo-Inositol 1,4,5,6-tetrakisphosphate => 1D-myo-Inositol 1,3,4,5,6-pentakisphosphate. ATP + 1D-myo-Inositol 1,4,5,6-tetrakisphosphate <=> ADP + 1D-myo-Inositol 1,3,4,5,6-pentakisphosphate (R05801, EC 2.7.1.151). Catalysed by inositol-polyphosphate multikinase: MYCFIDRAFT_212366.
- 1-Phosphatidyl-D-myo-inositol 4,5-bisphosphate => 1-Phosphatidyl-1D-myo-inositol 4-phosphate. 1-Phosphatidyl-D-myo-inositol 4,5-bisphosphate + H2O <=> 1-Phosphatidyl-1D-myo-inositol 4-phosphate + Orthophosphate (R04404, EC 3.1.3.36). Catalysed by inositol polyphosphate 5-phosphatase INPP5B/F: MYCFIDRAFT_94891; synaptojanin: MYCFIDRAFT_155939.
- 1-Phosphatidyl-D-myo-inositol => 1-Phosphatidyl-1D-myo-inositol 3-phosphate. ATP + 1-Phosphatidyl-D-myo-inositol <=> ADP + 1-Phosphatidyl-1D-myo-inositol 3-phosphate (R03362, EC 2.7.1.137). Catalysed by phosphatidylinositol 3-kinase: MYCFIDRAFT_214605.
- 1-Phosphatidyl-1D-myo-inositol 3-phosphate => 1-Phosphatidyl-1D-myo-inositol 3,5-bisphosphate. ATP + 1-Phosphatidyl-1D-myo-inositol 3-phosphate <=> ADP + 1-Phosphatidyl-1D-myo-inositol 3,5-bisphosphate (R05802, EC 2.7.1.150). Catalysed by 1-phosphatidylinositol-3-phosphate 5-kinase: MYCFIDRAFT_206383.
- 1-Phosphatidyl-1D-myo-inositol 3,5-bisphosphate => 1-Phosphatidyl-1D-myo-inositol 5-phosphate. 1-Phosphatidyl-1D-myo-inositol 3,5-bisphosphate + H2O <=> 1-Phosphatidyl-1D-myo-inositol 5-phosphate + Orthophosphate (R10928, EC 3.1.3.95). Catalysed by myotubularin-related protein 6/7/8: MYCFIDRAFT_127850.
- Phosphatidylinositol-3,4,5-trisphosphate => 1-Phosphatidyl-1D-myo-inositol 3,4-bisphosphate. Phosphatidylinositol-3,4,5-trisphosphate + H2O <=> 1-Phosphatidyl-1D-myo-inositol 3,4-bisphosphate + Orthophosphate (R09827, EC 3.1.3.36). Catalysed by inositol polyphosphate 5-phosphatase INPP5B/F: MYCFIDRAFT_94891; synaptojanin: MYCFIDRAFT_155939.
- 1-Phosphatidyl-1D-myo-inositol 4-phosphate => 1,2-Diacyl-sn-glycerol + 1D-myo-Inositol 1,4-bisphosphate. 1-Phosphatidyl-1D-myo-inositol 4-phosphate + H2O <=> 1D-myo-Inositol 1,4-bisphosphate + 1,2-Diacyl-sn-glycerol (R10952, EC 3.1.4.11). Catalysed by phosphatidylinositol phospholipase C, delta: PLC, MYCFIDRAFT_51430.
- 1-Phosphatidyl-1D-myo-inositol 4-phosphate => 1-Phosphatidyl-D-myo-inositol. 1-Phosphatidyl-1D-myo-inositol 4-phosphate + H2O <=> 1-Phosphatidyl-D-myo-inositol + Orthophosphate (R11680, EC 3.1.3.-). Catalysed by phosphatidylinositol 4-phosphatase: MYCFIDRAFT_26543.
- 1-Phosphatidyl-D-myo-inositol => 1-Phosphatidyl-1D-myo-inositol 5-phosphate. ATP + 1-Phosphatidyl-D-myo-inositol <=> ADP + 1-Phosphatidyl-1D-myo-inositol 5-phosphate (R10951, EC 2.7.1.150). Catalysed by 1-phosphatidylinositol-3-phosphate 5-kinase: MYCFIDRAFT_206383.

## Other genes on the map
- MYCFIDRAFT_104873: hypothetical protein [K02677; EC 2.7.11.13]
- MYCFIDRAFT_163418: hypothetical protein [K02183]
- MYCFIDRAFT_88524: hypothetical protein [K02183]
